EMBL GEMs Flavobacterium haoranii DSM 22807: Pyruvate metabolism
Organism: Flavobacterium haoranii DSM 22807
3 reactions and 3 genes.
The model file names no subsystems; reactions are grouped by the subsystem or pathway that their identifiers have in BiGG, VMH, KEGG or MetaCyc, so a group may be only a fragment of its pathway.

1. Acetate kinase, EC 2.7.2.15
   Acetate + ATP ⇌ Acetyl phosphate + ADP  (cytosol)
   Genes: WP_072781547.1

2. Acetyl-CoA synthetase, EC 6.2.1.1
   Acetate + ATP + CoA → Acetyl-CoA + AMP + Diphosphate  (cytosol)
   Genes: WP_072783848.1

3. (S)-Malate:(acceptor) oxidoreductase, EC 1.1.5.4
   FAD + L-Malate → FADH2 + Oxaloacetate  (cytosol)
   Genes: WP_072784828.1

Genes: WP_072781547.1, WP_072783848.1, WP_072784828.1